4-aminophenol degradation in Corynebacterium pseudopelargi
Subsystem of Corynebacterium-Pseudopelargi (paromita98/RECONSTRUCTION-OF-GENOME-SCALE-METABOLIC-MODEL), a genome-scale metabolic model of Corynebacterium pseudopelargi. It holds 3 reactions and 5 genes.

- H+ + NADH + Maleylacetate => NAD + 3-Oxoadipate in the cytosol. 3-oxoadipate:NAD+ oxidoreductase (EC 1.3.1.32), encoded by NZ_CP033898_1_149872_148388 or NZ_CP033898_1_1668525_1667101 or NZ_CP033898_1_1733882_1732407 or NZ_CP033898_1_1740717_1742171 or NZ_CP033898_1_743720_742254.
- H+ + NADPH + Maleylacetate => NADP + 3-Oxoadipate in the cytosol. 3-oxoadipate:NADP+ oxidoreductase (EC 1.3.1.32), encoded by NZ_CP033898_1_149872_148388 or NZ_CP033898_1_1668525_1667101 or NZ_CP033898_1_1733882_1732407 or NZ_CP033898_1_1740717_1742171 or NZ_CP033898_1_743720_742254.
- H+ + NADH + 5-Methylmaleylacetate => NAD + 2-Methyl-3-oxoadipate in the cytosol. maleylacetate reductase (EC 1.3.1.32), encoded by NZ_CP033898_1_149872_148388 or NZ_CP033898_1_1668525_1667101 or NZ_CP033898_1_1733882_1732407 or NZ_CP033898_1_1740717_1742171 or NZ_CP033898_1_743720_742254.

Genes: NZ_CP033898_1_149872_148388, NZ_CP033898_1_1668525_1667101, NZ_CP033898_1_1733882_1732407, NZ_CP033898_1_1740717_1742171, NZ_CP033898_1_743720_742254